Organism: Lactuca sativa
Source: MapMan bin assignment (PLAZA 5.0)

Transporter (16):
Lsat_1_v5_gn_9_8561, Lsat_1_v5_gn_8_27541, Lsat_1_v5_gn_5_182500, Lsat_1_v5_gn_8_27561, Lsat_1_v5_gn_3_119140, Lsat_1_v5_gn_8_92900, Lsat_1_v5_gn_0_18900, Lsat_1_v5_gn_9_8581, Lsat_1_v5_gn_8_27520, Lsat_1_v5_gn_0_18880, Lsat_1_v5_gn_3_118541, Lsat_1_v5_gn_3_118661, Lsat_1_v5_gn_3_118621, Lsat_1_v5_gn_3_119200, Lsat_1_v5_gn_8_5760, Lsat_1_v5_gn_5_183381

Transporter (6):
Lsat_1_v5_gn_2_89380, Lsat_1_v5_gn_2_90021, Lsat_1_v5_gn_3_51921, Lsat_1_v5_gn_4_169521, Lsat_1_v5_gn_4_20480, Lsat_1_v5_gn_7_94440

Transporter trafficking factor (3):
Lsat_1_v5_gn_1_4261, Lsat_1_v5_gn_2_103021, Lsat_1_v5_gn_9_43601

MapMan bin: Nutrient uptake > phosphorus assimilation > phosphate uptake
Identifier: 25.3.2
Parent bin: Nutrient uptake > phosphorus assimilation
Child terms with annotated genes: Nutrient uptake > phosphorus assimilation > phosphate uptake > phosphate transporter (PHT1) (16); Nutrient uptake > phosphorus assimilation > phosphate uptake > phosphate transporter (PHO1) (6); Nutrient uptake > phosphorus assimilation > phosphate uptake > phosphate transporter trafficking factor (PHF1) (3)
